# Lipid metabolism > glycerolipid biosynthesis > phosphatidate > lyso-glycerophospholipid acyltransferase

Organism: Beta vulgaris
Source: MapMan bin assignment (PLAZA 5.0)

Genes assigned to this bin (1):
- EL10Ac6g14726

Identifier: 5.2.1.5
Parent bin: Lipid metabolism > glycerolipid biosynthesis > phosphatidate
